IMP biosynthesis via de novo pathway in Acetobacter orientalis

Class: Purine metabolism. Proteins placed by automatic annotation (unreviewed entries).

Sub-pathway: IMP from 5-formamido-1-(5-phospho-D-ribosyl)imidazole-4-carboxamide
Step 1 of 1: IMP cyclohydrolase (EC 3.5.4.10); phosphoribosylaminoimidazolecarboxamide formyltransferase (EC 2.1.2.3). Genes: purH (Abor_039_035, A0A252C7R7)
  IMP + H2O = 5-formamido-1-(5-phospho-D-ribosyl)imidazole-4-carboxamide [RHEA:18445]
  (6R)-10-formyltetrahydrofolate + 5-amino-1-(5-phospho-beta-D-ribosyl)imidazole-4-carboxamide = 5-formamido-1-(5-phospho-D-ribosyl)imidazole-4-carboxamide + (6S)-5,6,7,8-tetrahydrofolate [RHEA:22192]

Sub-pathway: N(1)-(5-phospho-D-ribosyl)glycinamide from 5-phospho-alpha-D-ribose 1-diphosphate
Step 1 of 2: amidophosphoribosyltransferase (EC 2.4.2.14). Genes: purF (Abor_065_042, A0A2Z5ZIR7)
  5-phospho-beta-D-ribosylamine + L-glutamate + diphosphate = 5-phospho-alpha-D-ribose 1-diphosphate + L-glutamine + H2O [RHEA:14905]
Step 2 of 2: phosphoribosylamine--glycine ligase (EC 6.3.4.13). Genes: purD (Abor_013_100, A0A0D6NJJ4)
  5-phospho-beta-D-ribosylamine + glycine + ATP = N(1)-(5-phospho-beta-D-ribosyl)glycinamide + ADP + phosphate + H(+) [RHEA:17453]

Sub-pathway: N(2)-formyl-N(1)-(5-phospho-D-ribosyl)glycinamide from N(1)-(5-phospho-D-ribosyl)glycinamide (10-formyl THF route)
Step 1 of 1: phosphoribosylglycinamide formyltransferase 1 (EC 2.1.2.2). Genes: purN (Abor_014_211, A0A2Z5ZMD7)
  N(1)-(5-phospho-beta-D-ribosyl)glycinamide + (6R)-10-formyltetrahydrofolate = N(2)-formyl-N(1)-(5-phospho-beta-D-ribosyl)glycinamide + (6S)-5,6,7,8-tetrahydrofolate + H(+) [RHEA:15053]

Sub-pathway: 5-amino-1-(5-phospho-D-ribosyl)imidazole from N(2)-formyl-N(1)-(5-phospho-D-ribosyl)glycinamide
Step 1 of 2: phosphoribosylformylglycinamidine synthase (EC 6.3.5.3). Genes: purL (Abor_024_196, A0A2Z5ZDH4), purS (Abor_024_199, A0A2Z5ZE16)
  N(2)-formyl-N(1)-(5-phospho-beta-D-ribosyl)glycinamide + L-glutamine + ATP + H2O = 2-formamido-N(1)-(5-O-phospho-beta-D-ribosyl)acetamidine + L-glutamate + ADP + phosphate + H(+) [RHEA:17129]
Step 1 of 2: phosphoribosylformylglycinamidine synthase (EC 6.3.5.3); glutaminase (EC 3.5.1.2). Genes: purQ (Abor_024_197, A0A252C9N3)
  N(2)-formyl-N(1)-(5-phospho-beta-D-ribosyl)glycinamide + L-glutamine + ATP + H2O = 2-formamido-N(1)-(5-O-phospho-beta-D-ribosyl)acetamidine + L-glutamate + ADP + phosphate + H(+) [RHEA:17129]
  L-glutamine + H2O = L-glutamate + NH4(+) [RHEA:15889]
Step 2 of 2: phosphoribosylformylglycinamidine cyclo-ligase (EC 6.3.3.1). Genes: purM (Abor_014_212, A0A2Z5ZM41)
  2-formamido-N(1)-(5-O-phospho-beta-D-ribosyl)acetamidine + ATP = 5-amino-1-(5-phospho-beta-D-ribosyl)imidazole + ADP + phosphate + H(+) [RHEA:23032]

Sub-pathway: 5-amino-1-(5-phospho-D-ribosyl)imidazole-4-carboxylate from 5-amino-1-(5-phospho-D-ribosyl)imidazole (N5-CAIR route)
Step 1 of 2: 5-(carboxyamino)imidazole ribonucleotide synthase (EC 6.3.4.18). Genes: purK (Abor_024_038, A0A2Z5ZD42)
  5-amino-1-(5-phospho-beta-D-ribosyl)imidazole + hydrogencarbonate + ATP = 5-carboxyamino-1-(5-phospho-D-ribosyl)imidazole + ADP + phosphate + 2 H(+) [RHEA:19317]
Step 2 of 2: 5-(carboxyamino)imidazole ribonucleotide mutase (EC 5.4.99.18). Genes: purE (Abor_024_039, A0A2Z5ZD46)
  5-carboxyamino-1-(5-phospho-D-ribosyl)imidazole + H(+) = 5-amino-1-(5-phospho-D-ribosyl)imidazole-4-carboxylate [RHEA:13193]

Sub-pathway: 5-amino-1-(5-phospho-D-ribosyl)imidazole-4-carboxamide from 5-amino-1-(5-phospho-D-ribosyl)imidazole-4-carboxylate
Step 1 of 2: phosphoribosylaminoimidazolesuccinocarboxamide synthase (EC 6.3.2.6). Genes: purC (Abor_024_200, A0A252C945)
  5-amino-1-(5-phospho-D-ribosyl)imidazole-4-carboxylate + L-aspartate + ATP = (2S)-2-[5-amino-1-(5-phospho-beta-D-ribosyl)imidazole-4-carboxamido]succinate + ADP + phosphate + 2 H(+) [RHEA:22628]
Step 2 of 2: adenylosuccinate lyase (EC 4.3.2.2). Genes: Abor_024_201 (A0A252BH19)
  N(6)-(1,2-dicarboxyethyl)-AMP = fumarate + AMP [RHEA:16853]
  (2S)-2-[5-amino-1-(5-phospho-beta-D-ribosyl)imidazole-4-carboxamido]succinate = 5-amino-1-(5-phospho-beta-D-ribosyl)imidazole-4-carboxamide + fumarate [RHEA:23920]

Sub-pathway: formate from 10-formyl-5,6,7,8-tetrahydrofolate
Step 1 of 1: formyltetrahydrofolate deformylase (EC 3.5.1.10). Genes: purU (Abor_001_004, A0A251ZZE3)
  (6R)-10-formyltetrahydrofolate + H2O = (6S)-5,6,7,8-tetrahydrofolate + formate + H(+) [RHEA:19833]
